# RNA processing > pre-mRNA splicing > U12-type-intron-specific minor spliceosome > U11 small nuclear ribonucleoprotein particle (snRNP) > protein factor (U11-59K)

Organism: Magnolia biondii
Source: MapMan bin assignment (PLAZA 5.0)

Genes assigned to this bin (1):
- MBI16_g41624_MAGBIO

Identifier: 16.2.4.1.3
Parent bin: RNA processing > pre-mRNA splicing > U12-type-intron-specific minor spliceosome > U11 small nuclear ribonucleoprotein particle (snRNP)
